Entner-Doudoroff pathway in Pusillimonas T7-7

Genome GCF_000209655.1 (Betaproteobacteria); 1 of 1 orthologous groups present.

- Eda, 2-keto-3-deoxy-6-phosphogluconate aldolase (COG0800; EC 4.1.2.14): PT7_RS01885 (WP_013741482.1, 206 aa)
